# Protein homeostasis > ubiquitin-proteasome system > N-degron pathways > Ac/N-degron pathway > Doa10 E3 ubiquitin ligase complex > E2 ubiquitin-conjugating component Ubc32

Organism: Ceratophyllum demersum
Source: MapMan bin assignment (PLAZA 5.0)

Genes assigned to this bin (2):
- CDE02G0105
- CDE08G1047

Identifier: 19.2.1.1.1.2
Parent bin: Protein homeostasis > ubiquitin-proteasome system > N-degron pathways > Ac/N-degron pathway > Doa10 E3 ubiquitin ligase complex
